One subsystem of EMBL GEMs Sphingobacterium deserti ACCC 05744, a genome-scale metabolic model of Sphingobacterium deserti ACCC 05744: 3 reactions and 2 genes.
The model file names no subsystems; reactions are grouped by the subsystem or pathway that their identifiers have in BiGG, VMH, KEGG or MetaCyc, so a group may be only a fragment of its pathway.

reaction | equation | compartment | EC | gene rule | PMID
B-ketoacyl synthetase (octadecanoate) | Acetyl-CoA + 23 H+ + 8 Malonyl-CoA + 16 NADPH -> 8 CO2 + 9 CoA + 7 H2O + 16 NADP+ + Octadecanoate (n-C18:0) | cytosol | 2.3.1.41 | WP_037498903.1 and WP_037500872.1 | -
B-ketoacyl synthetase (n-C18:1) | Acetyl-CoA + 22 H+ + 8 Malonyl-CoA + 15 NADPH -> 8 CO2 + 9 CoA + 7 H2O + 15 NADP+ + Octadecenoate (n-C18:1) | cytosol | - | WP_037498903.1 and WP_037500872.1 | -
B-ketoacyl synthetase (n-C16:1) | Acetyl-CoA + 19 H+ + 7 Malonyl-CoA + 13 NADPH -> 7 CO2 + 8 CoA + 6 H2O + Hexadecenoate (n-C16:1) + 13 NADP+ | cytosol | - | WP_037498903.1 and WP_037500872.1 | -

Subsystem: Fatty acid synthesis